DUMP biosynthesis in Corynebacterium mycetoides

Class: Pyrimidine metabolism. Proteins placed by automatic annotation (unreviewed entries).

Sub-pathway: dUMP from dCTP
Step 1 of 1: dCTP deaminase (dUMP-forming) (EC 3.5.4.30). Genes: dcd (SAMN04488535_1407, A0A1G9PEV2)
  dCTP + 2 H2O = dUMP + NH4(+) + diphosphate [RHEA:19205]

Sub-pathway: dUMP from dCTP (dUTP route)
Step 2 of 2: dUTP diphosphatase (EC 3.6.1.23). Genes: dut (SAMN04488535_0718, A0A1G9MSA6)
  dUTP + H2O = dUMP + diphosphate + H(+) [RHEA:10248]
